# IgSF CAM signaling - Coregonus clupeaformis (lake whitefish) (part 2 of 2)
KEGG pathway cclu04517
Organism: Coregonus clupeaformis (lake whitefish) (Eukaryotes > Animals > Fishes > other Teleostei)
Projected from a reference pathway through KEGG orthologs, so not all of it need apply to this organism.

## Genes
scn8aa (121537853): sodium channel, voltage gated, type VIII, alpha subunit a isoform X1 [K04840]
121577066: potassium voltage-gated channel subfamily A member 1-like [K04874]
121531623: shaker-related potassium channel tsha2 [K04879]
121537110: shaker-related potassium channel tsha2 [K04879]
121577067: shaker-related potassium channel tsha2 [K04879]
121575567: potassium voltage-gated channel subfamily KQT member 2 [K04927]
kcnq2b (121577993): potassium voltage-gated channel subfamily KQT member 2 isoform X1 [K04927]
kcnq3 (121534861): potassium voltage-gated channel KQT-like subfamily member 3 [K04928]
121559375: transient receptor potential cation channel subfamily C member 6 [K04969]
trpc6b (121566965): transient receptor potential cation channel subfamily C member 6 [K04969]
121533948: vascular endothelial growth factor receptor 2 [K05098; EC 2.7.10.1]
kdr (121540153): vascular endothelial growth factor receptor 2 isoform X1 [K05098; EC 2.7.10.1]
121531766: NT-3 growth factor receptor isoform X1 [K05101; EC 2.7.10.1]
121564390: NT-3 growth factor receptor-like [K05101; EC 2.7.10.1]
121576745: NT-3 growth factor receptor isoform X1 [K05101; EC 2.7.10.1]
121536522: interleukin-1 receptor accessory protein-like 1 [K05170]
121545470: X-linked interleukin-1 receptor accessory protein-like 2 [K05170]
121556942: interleukin-1 receptor accessory protein-like 1 isoform X1 [K05170]
121571593: interleukin-1 receptor accessory protein-like 1 isoform X1 [K05170]
123492856: X-linked interleukin-1 receptor accessory protein-like 2 [K05170]
121542896: brain-specific angiogenesis inhibitor 1-associated protein 2 isoform X1 [K05627]
121547732: brain-specific angiogenesis inhibitor 1-associated protein 2 isoform X3 [K05627]
121551514: brain-specific angiogenesis inhibitor 1-associated protein 2 isoform X1 [K05627]
121555365: brain-specific angiogenesis inhibitor 1-associated protein 2-like isoform X1 [K05627]
121566370: brain-specific angiogenesis inhibitor 1-associated protein 2-like [K05627]
baiap2b (121575730): brain-specific angiogenesis inhibitor 1-associated protein 2 isoform X1 [K05627]
123490702: brain-specific angiogenesis inhibitor 1-associated protein 2-like [K05627]
121543600: membrane-associated guanylate kinase, WW and PDZ domain-containing protein 2-like isoform X1 [K05629]
magi1b (121575841): membrane-associated guanylate kinase, WW and PDZ domain-containing protein 1b isoform X1 [K05631]
121559214: cadherin 1, type 1, E-cadherin [K05689]
121559224: cadherin 1, type 1, E-cadherin [K05689]
121559744: cadherin 1, type 1, E-cadherin [K05689]
121559754: cadherin 1, type 1, E-cadherin [K05689]
121551186: actin beta/gamma 1 [K05692]
121551187: actin beta/gamma 1 [K05692]
121555985: actin, cytoplasmic 1 [K05692]
121557560: LOW QUALITY PROTEIN: actin, cytoplasmic 1 [K05692]
121568699: actin beta/gamma 1 [K05692]
123487223: actin, cytoplasmic 1-like [K05692]
ptprfa (121533906): protein tyrosine phosphatase receptor type Fa isoform X1 [K05695; EC 3.1.3.48]
121535393: receptor-type tyrosine-protein phosphatase F [K05695; EC 3.1.3.48]
121540500: receptor-type tyrosine-protein phosphatase F [K05695; EC 3.1.3.48]
121542962: tyrosine-protein phosphatase non-receptor type 6 [K05697; EC 3.1.3.48]
121586205: tyrosine-protein phosphatase non-receptor type 6 [K05697; EC 3.1.3.48]
121539083: alpha-actinin-1 isoform X1 [K05699]
actn1 (121544593): alpha-actinin-1 isoform X1 [K05699]
121564090: alpha-actinin-4 isoform X1 [K05699]
121567522: alpha-actinin-4 isoform X1 [K05699]
121547742: vinculin [K05700]
121568268: vinculin [K05700]
121576053: vinculin [K05700]
121538941: afadin-like [K05702]
afdna (121552194): afadin isoform X1 [K05702]
121549004: tyrosine-protein kinase Fyn isoform X1 [K05703; EC 2.7.10.2]
121552964: tyrosine-protein kinase Fyn [K05703; EC 2.7.10.2]
121537961: proto-oncogene tyrosine-protein kinase Src isoform X1 [K05704; EC 2.7.10.2]
121545784: proto-oncogene tyrosine-protein kinase Src-like isoform X1 [K05704; EC 2.7.10.2]
121575593: proto-oncogene tyrosine-protein kinase Src-like isoform X1 [K05704; EC 2.7.10.2]
121577962: proto-oncogene tyrosine-protein kinase Src isoform X1 [K05704; EC 2.7.10.2]
121534000: integrin alpha-L-like isoform X1 [K05718]
123486174: integrin alpha-L-like [K05718]
121535158: integrin beta-1 isoform X1 [K05719]
121549945: integrin beta-1-like isoform X1 [K05719]
121570010: integrin beta-1 isoform X1 [K05719]
121580866: integrin beta-1 [K05719]
121542649: focal adhesion kinase 1-like isoform X1 [K05725; EC 2.7.10.2]
121543307: focal adhesion kinase 1 isoform X1 [K05725; EC 2.7.10.2]
121571839: focal adhesion kinase 1 isoform X1 [K05725; EC 2.7.10.2]
121586778: focal adhesion kinase 1-like isoform X1 [K05725; EC 2.7.10.2]
bcar1 (121531861): breast cancer anti-estrogen resistance protein 1 isoform X1 [K05726]
121576652: breast cancer anti-estrogen resistance 1 [K05726]
121555282: tyrosine-protein kinase CSK [K05728; EC 2.7.10.4]
121568050: tyrosine-protein kinase CSK [K05728; EC 2.7.10.4]
121583018: tyrosine-protein kinase CSK [K05728; EC 2.7.10.4]
121535374: guanine nucleotide exchange factor VAV [K05730]
121541727: guanine nucleotide exchange factor VAV [K05730]
vav3a (121550091): guanine nucleotide exchange factor VAV [K05730]
121553916: guanine nucleotide exchange factor VAV [K05730]
121569363: guanine nucleotide exchange factor VAV [K05730]
121582444: guanine nucleotide exchange factor VAV [K05730]
121541885: serine/threonine-protein kinase PAK 3 isoform X1 [K05733; EC 2.7.11.1]
121579525: serine/threonine-protein kinase PAK 3-like isoform X1 [K05733; EC 2.7.11.1]
121564220: LOW QUALITY PROTEIN: serine/threonine-protein kinase PAK 4-like [K05734; EC 2.7.11.1]
121567529: serine/threonine-protein kinase PAK 4 [K05734; EC 2.7.11.1]
121539222: serine/threonine-protein kinase PAK 6-like isoform X1 [K05735; EC 2.7.11.1]
121544968: serine/threonine-protein kinase PAK 6-like isoform X1 [K05735; EC 2.7.11.1]
121552628: serine/threonine-protein kinase PAK 6-like [K05735; EC 2.7.11.1]
121548702: serine/threonine-protein kinase PAK 5-like isoform X2 [K05736; EC 2.7.11.1]
121552308: serine/threonine-protein kinase PAK 5-like isoform X1 [K05736; EC 2.7.11.1]
121563470: ARF GTPase-activating protein GIT1 isoform X1 [K05737]
121567477: ARF GTPase-activating protein GIT1 isoform X1 [K05737]
arpc5b (121534070): actin-related protein 2/3 complex subunit 5b [K05754]
121535087: actin-related protein 2/3 complex subunit 5-like [K05754]
121541100: actin-related protein 2/3 complex subunit 5-like protein [K05754]
121581477: actin-related protein 2/3 complex subunit 5-like [K05754]
121582053: actin-related protein 2/3 complex subunit 5-like protein [K05754]
121574973: actin-related protein 2/3 complex subunit 4 [K05755]
121575233: actin-related protein 2/3 complex subunit 4 [K05755]
121577594: actin-related protein 2/3 complex subunit 4 [K05755]
121541617: actin-related protein 2/3 complex subunit 3-B [K05756]
121582577: actin-related protein 2/3 complex subunit 3-B [K05756]
121551451: actin-related protein 2/3 complex subunit 1A-B [K05757]
121569984: actin-related protein 2/3 complex subunit 1A-A-like [K05757]
121570152: actin-related protein 2/3 complex subunit 1B [K05757]
121570153: LOW QUALITY PROTEIN: actin-related protein 2/3 complex subunit 1A [K05757]
arpc2 (121556948): actin-related protein 2/3 complex subunit 2 [K05758]
121550967: paxillin isoform X2 [K05760]
121575091: paxillin-like isoform X1 [K05760]
121577764: paxillin-like isoform X1 [K05760]
121584746: proline-rich protein 12 isoform X1 [K05760]
121559441: radixin isoform X1 [K05762]
121545838: moesin-like [K05763]
121573720: moesin isoform X1 [K05763]
lyn (121535234): tyrosine-protein kinase Lyn [K05854; EC 2.7.10.2]
121580934: tyrosine-protein kinase Lyn-like [K05854; EC 2.7.10.2]
lck (121538780): tyrosine-protein kinase Lck [K05856; EC 2.7.10.2]
121544388: proto-oncogene tyrosine-protein kinase LCK-like [K05856; EC 2.7.10.2]
plcg2 (121576695): 1-phosphatidylinositol 4,5-bisphosphate phosphodiesterase gamma-2 isoform X1 [K05859; EC 3.1.4.11]
121535405: protein kinase C iota type-like isoform X1 [K06069; EC 2.7.11.13]
prkci (121581280): protein kinase C iota type [K06069; EC 2.7.11.13]
121559660: nectin-1-like [K06081]
nectin1b (121566815): nectin cell adhesion molecule 1b isoform X1 [K06081]
123481038: nectin-1-like [K06081]
123487225: nectin-2-like [K06081]
121533793: synovial sarcoma, X breakpoint 2 interacting protein [K06085]
si:ch211-286b5.4 (121534347): synovial sarcoma, X breakpoint 2 interacting protein [K06085]
121535563: synovial sarcoma, X breakpoint 2 interacting protein [K06085]
ssx2ipa (121581072): synovial sarcoma, X breakpoint 2 interacting protein [K06085]
121553169: sorbin and SH3 domain-containing protein 1 [K06086]
121568889: sorbin and SH3 domain-containing protein 1 [K06086]
f11r.1 (121574119): junctional adhesion molecule 1 [K06089]
121531872: partitioning defective protein 6 [K06093]
121537486: partitioning defective protein 6 [K06093]
121542365: partitioning defective protein 6 [K06093]
121546787: partitioning defective protein 6 [K06093]
121571967: partitioning defective protein 6 [K06093]
pard6a (121576646): partitioning defective 6 homolog alpha [K06093]
121585479: partitioning defective protein 6 [K06093]
121586510: partitioning defective protein 6 [K06093]
121530716: tight junction protein ZO-2 isoform X1 [K06098]
121541644: tight junction protein ZO-2-like isoform X2 [K06098]
121582523: tight junction protein ZO-2 [K06098]
121585174: tight junction protein ZO-2 isoform X1 [K06098]
121536583: peripheral plasma membrane protein CASK-like isoform X2 [K06103; EC 2.7.11.1]
121547846: peripheral plasma membrane protein CASK-like isoform X1 [K06103; EC 2.7.11.1]
caska (121554633): peripheral plasma membrane protein CASK isoform X1 [K06103; EC 2.7.11.1]
121541422: spectrin alpha, non-erythrocytic (fodrin) [K06114]
sptan1 (121582068): spectrin alpha, non-erythrocytic (fodrin) [K06114]
sptbn5 (121539499): spectrin beta chain, non-erythrocytic 5 [K06115]
121553365: spectrin beta chain, non-erythrocytic 1 isoform X1 [K06115]
121567416: spectrin beta chain, non-erythrocytic 4-like isoform X7 [K06115]
121547217: 3-phosphoinositide-dependent protein kinase 1-like isoform X1 [K06276; EC 2.7.11.1]
121551130: 3-phosphoinositide-dependent protein kinase 1-like [K06276; EC 2.7.11.1]
pdpk1b (121567611): 3-phosphoinositide-dependent protein kinase 1 [K06276; EC 2.7.11.1]
121569118: 3-phosphoinositide-dependent protein kinase 1-like [K06276; EC 2.7.11.1]
121572707: integrin alpha-M [K06461]
121536651: integrin beta-2 [K06464]
121551320: integrin beta-2-like isoform X2 [K06464]
121554630: T-cell-specific surface glycoprotein CD28 [K06470]
121536974: integrin alpha 4 [K06483]
121555107: integrin alpha 4 [K06483]
121555926: integrin alpha 4 [K06483]
121538016: integrin alpha-5-like [K06484]
121545734: integrin alpha-5 [K06484]
121575543: integrin alpha-5-like [K06484]
121578017: integrin alpha-5 [K06484]
ncam2a (121535948): neural cell adhesion molecule 2 [K06491]
121537587: neural cell adhesion molecule 1-like isoform X1 [K06491]
121556093: neural cell adhesion molecule 1 [K06491]
121559508: neural cell adhesion molecule 1 isoform X1 [K06491]
121567988: neural cell adhesion molecule 1 isoform X1 [K06491]
121579330: neural cell adhesion molecule 1 isoform X1 [K06491]
121582898: neural cell adhesion molecule 1-like isoform X1 [K06491]
121557798: integrin beta-3 [K06493]
121569604: integrin beta-3-like [K06493]
123481345: integrin beta-3-like [K06493]
121570062: poliovirus receptor isoform X1 [K06531]
121571563: poliovirus receptor-like isoform X1 [K06531]
121585391: nectin-2-like isoform X1 [K06531]
121586447: poliovirus receptor-like isoform X1 [K06531]
121537227: neural cell adhesion molecule L1.1-like isoform X1 [K06550]
cd226 (121550080): CD226 antigen [K06567]
121570494: CD226 antigen [K06567]
121567938: nectin-3-like protein [K06592]
121535609: nectin-4 isoform X1 [K06593]
121572988: nectin-4 [K06593]
121581105: nectin-4 isoform X2 [K06593]
121541667: tyrosine-protein kinase ABL1 isoform X1 [K06619; EC 2.7.10.2]
121582511: tyrosine-protein kinase ABL1-like isoform X1 [K06619; EC 2.7.10.2]
cdh2 (121533901): cadherin-2 [K06736]
121580997: cadherin-2 [K06736]
121567786: roundabout homolog 1-like [K06753]
121579894: roundabout homolog 1-like isoform X1 [K06753]
123491064: LOW QUALITY PROTEIN: roundabout homolog 1-like [K06753]
121578145: neurofascin isoform X1 [K06757]
dcc (121573372): deleted in colorectal carcinoma [K06765]
121581835: deleted in colorectal carcinoma [K06765]
121535439: myelin protein zero [K06770]
mpz (121581287): myelin protein zero [K06770]
121551701: LOW QUALITY PROTEIN: receptor-type tyrosine-protein phosphatase delta [K06777; EC 3.1.3.48]
121576528: receptor-type tyrosine-protein phosphatase S isoform X1 [K06778; EC 3.1.3.48]
121581184: receptor-type tyrosine-protein phosphatase S isoform X1 [K06778; EC 3.1.3.48]
121581285: cell adhesion molecule 3 [K06780]
121556275: cell adhesion molecule 2-like [K06782]
121542830: cell adhesion molecule 4 [K06783]
cadm4 (121585356): cell adhesion molecule 4 [K06783]
121573944: roundabout homolog 1-like isoform X1 [K06784]
121558962: junctional adhesion molecule 4 [K06786]
igsf5a (121574334): junctional adhesion molecule 4 [K06786]
121573569: coxsackievirus and adenovirus receptor homolog [K06788]
121587336: coxsackievirus and adenovirus receptor homolog isoform X1 [K06788]
121558544: CXADR-like membrane protein [K06789]
121568043: CXADR-like membrane protein [K06789]
121579252: CXADR-like membrane protein [K06789]
121536418: neuropilin-2 isoform X1 [K06819]
nrp2a (121545199): LOW QUALITY PROTEIN: neuropilin-2a [K06819]
nrp2b (121555079): neuropilin-2b isoform X2 [K06819]
121538364: plexin A3 isoform X1 [K06820]
121543383: plexin-A4 [K06820]
121546058: plexin A3 isoform X2 [K06820]
121575525: plexin-A1 isoform X1 [K06820]
slit2 (121562013): slit 2 [K06839]
121565232: slit 2 [K06839]
121547197: netrin-3-like [K06843]
121551235: netrin-1 [K06843]
121545412: slit homolog 3 protein isoform X1 [K06850]
foxo1a (121566860): forkhead box protein O1-A [K07201]
121574115: forkhead box protein O1 [K07201]
121579692: forkhead box protein O1 [K07201]
ptpn11b (121538245): tyrosine-protein phosphatase non-receptor type 11b isoform X1 [K07293; EC 3.1.3.48]
121545977: tyrosine-protein phosphatase non-receptor type 11 [K07293; EC 3.1.3.48]
121573868: tyrosine-protein phosphatase non-receptor type 11 [K07293; EC 3.1.3.48]
121582242: tyrosine-protein phosphatase non-receptor type 11 [K07293; EC 3.1.3.48]
121579171: lymphocyte cytosolic protein 2 [K07361]
121531431: tubulin alpha-8 chain [K07374]
121536056: tubulin alpha chain [K07374]
121537943: tubulin alpha chain [K07374]
121537945: tubulin alpha-1C chain-like [K07374]
121538055: tubulin alpha-8 chain-like [K07374]
121541506: tubulin alpha chain, testis-specific [K07374]
121541509: tubulin alpha chain, testis-specific [K07374]
121545696: tubulin alpha-8 chain [K07374]
121545800: tubulin alpha-1B chain-like [K07374]
121545802: tubulin alpha chain [K07374]
121554830: tubulin alpha chain-like [K07374]
121554859: tubulin alpha chain [K07374]
121554860: tubulin alpha chain [K07374]
121558994: tubulin alpha-1A chain-like [K07374]
121558995: LOW QUALITY PROTEIN: tubulin alpha chain [K07374]
121561498: tubulin alpha chain-like [K07374]
121561502: tubulin alpha chain [K07374]
121573387: tubulin alpha-8 chain-like [K07374]
121573398: tubulin alpha-8 chain [K07374]
121575153: tubulin alpha chain [K07374]
121575154: tubulin alpha chain isoform X1 [K07374]
121577832: tubulin alpha chain [K07374]
121577833: tubulin alpha chain isoform X1 [K07374]
121582687: tubulin alpha chain, testis-specific [K07374]
123481053: tubulin alpha-1B chain-like isoform X1 [K07374]
121535306: tubulin beta-2A chain [K07375]
121543394: tubulin beta-4B chain-like [K07375]
121571567: tubulin beta chain [K07375]
121581001: tubulin beta-2A chain-like [K07375]
121584701: tubulin beta-1 chain [K07375]
121531188: neuroligin-3 isoform X1 [K07378]
nlgn1 (121533382): neuroligin-1 isoform X1 [K07378]
121536942: neuroligin-4, X-linked-like isoform X1 [K07378]
121539167: neuroligin-3-like isoform X1 [K07378]
121540224: neuroligin-1-like isoform X1 [K07378]
121541792: neuroligin-2 isoform X1 [K07378]
121554549: neuroligin-2-like isoform X1 [K07378]
nlgn4xa (121561924): neuroligin 4 X-linked a isoform X1 [K07378]
121571736: neuroligin-4, X-linked isoform X1 [K07378]
121572161: neuroligin-2 isoform X2 [K07378]
121573655: neuroligin-3 isoform X1 [K07378]
121579459: neuroligin-2-like isoform X2 [K07378]
121579998: neuroligin-3 isoform X1 [K07378]
121551146: contactin-associated protein 1-like [K07379]
121569565: contactin-associated protein 1 [K07379]
cntnap2b (121535269): contactin-associated protein-like 2b [K07380]
cntnap2a (121549771): contactin-associated protein-like 2a [K07380]
121569322: contactin-associated protein-like 2 [K07380]
121580961: contactin-associated protein-like 2 [K07380]
121587490: netrin receptor UNC5C-like [K07521]
lrrc4ca (121532205): netrin-G1 ligand [K07523]
121546404: netrin-G1 ligand [K07523]
121576403: netrin-G1 ligand [K07523]
121532278: SLIT-ROBO Rho GTPase-activating protein 1 isoform X1 [K07526]
121543702: SLIT-ROBO Rho GTPase-activating protein 1-like isoform X1 [K07526]
121546272: SLIT-ROBO Rho GTPase-activating protein 1 isoform X1 [K07526]
121572259: SLIT-ROBO Rho GTPase-activating protein 3-like isoform X1 [K07526]
srgap2 (121574829): SLIT-ROBO Rho GTPase-activating protein 2 isoform X1 [K07526]
121575056: SLIT-ROBO Rho GTPase-activating protein 3 isoform X1 [K07526]
121575213: SLIT-ROBO Rho GTPase-activating protein 3 isoform X1 [K07526]
121576977: SLIT-ROBO Rho GTPase-activating protein 1-like isoform X1 [K07526]
121577576: SLIT-ROBO Rho GTPase-activating protein 3-like isoform X1 [K07526]
121578165: SLIT-ROBO Rho GTPase-activating protein 3 isoform X1 [K07526]
121578297: SLIT-ROBO Rho GTPase-activating protein 2-like [K07526]
121586619: SLIT-ROBO Rho GTPase-activating protein 3 isoform X1 [K07526]
121553840: Ras-related protein Rap-1B [K07836]
121539309: ADP-ribosylation factor 6 [K07941]
121544882: ADP-ribosylation factor 6 [K07941]
121548658: ADP-ribosylation factor 6-like [K07941]
121552932: ADP-ribosylation factor 6 [K07941]
121549621: SH2 domain-containing protein 1B-like [K07989]
121570472: SH2 domain-containing protein 1B2-like [K07989]
121534728: SH2 domain-containing protein 1A [K07990]
sh2d1ab (121572725): SH2 domain-containing protein 1A [K07990]
121540552: receptor-type tyrosine-protein phosphatase zeta-like isoform X1 [K08114; EC 3.1.3.48]
121570065: triple functional domain protein-like isoform X2 [K08810; EC 2.7.11.1]
121571881: triple functional domain protein isoform X1 [K08810; EC 2.7.11.1]
121586239: triple functional domain protein-like isoform X1 [K08810; EC 2.7.11.1]
121586596: triple functional domain protein isoform X1 [K08810; EC 2.7.11.1]
121551022: myosin-9-like isoform X1 [K10352]
121551690: myosin-11-like [K10352]
121560058: dynein light chain 2, cytoplasmic [K10418]
121567959: dynein light chain 2, cytoplasmic [K10418]
121573210: dynein light chain 1, cytoplasmic [K10418]
dynll1 (121584976): dynein light chain 1, cytoplasmic [K10418]
123483284: dynein light chain 2, cytoplasmic-like isoform X1 [K10418]
121545872: myosin light polypeptide 6 isoform X1 [K12751]
121551561: myosin regulatory light chain 9 [K12755]
121575529: myosin regulatory light chain 9 [K12755]
121550020: myosin regulatory light chain 12 [K12757]
121569889: myosin regulatory light chain 12 [K12757]
121548863: CD2-associated protein isoform X1 [K13738]
121552202: CD2-associated protein isoform X1 [K13738]
dok1b (121558861): docking protein 1b [K14752]
121559503: docking protein 1-like [K14752]
dok1a (121559833): docking protein 1 [K14752]
121572449: docking protein 1-like [K14752]
121533097: LOW QUALITY PROTEIN: regulating synaptic membrane exocytosis protein 1-like [K15291]
121553741: regulating synaptic membrane exocytosis protein 1 isoform X1 [K15291]
121570569: regulating synaptic membrane exocytosis protein 1 isoform X1 [K15291]
123484491: regulating synaptic membrane exocytosis protein 1-like isoform X1 [K15291]
121532183: ELKS/Rab6-interacting/CAST family member 1 isoform X1 [K16072]
121559980: ELKS/Rab6-interacting/CAST family member 1-like isoform X1 [K16072]
121570285: ELKS/Rab6-interacting/CAST family member 1-like isoform X1 [K16072]
121576387: ELKS/Rab6-interacting/CAST family member 1-like isoform X1 [K16072]
121539488: leucine-rich repeat and fibronectin type-III domain-containing protein 5 [K16358]
121544736: leucine-rich repeat and fibronectin type-III domain-containing protein 5-like [K16358]
121548684: leucine-rich repeat and fibronectin type-III domain-containing protein 5 [K16358]
121552578: leucine-rich repeat and fibronectin type-III domain-containing protein 5 [K16358]
121547192: leucine-rich repeat-containing protein 4B-like [K16360]
121568963: leucine-rich repeat-containing protein 4B-like [K16360]
121573957: cytotoxic and regulatory T-cell molecule isoform X1 [K16361]
gldn (121579682): gliomedin [K16364]
iqgap1 (121582996): Ras GTPase-activating-like protein IQGAP1 [K16848]
121533184: actin-related protein 2-A [K17260]
121559965: actin-related protein 2-A-like [K17260]
121571214: actin-related protein 2 [K17260]
121572410: actin-related protein 2-A [K17260]
123483336: actin-related protein 2-like [K17260]
121558166: myelin basic protein isoform X1 [K17269]
121558362: myelin basic protein [K17269]
121558363: myelin basic protein-like isoform X1 [K17269]
mbpa (121586270): myelin basic protein isoform X1 [K17269]
121543574: protein kinase C theta type [K18052; EC 2.7.11.13]
121559073: protein kinase C theta type-like [K18052; EC 2.7.11.13]
nphs2 (121532758): podocin [K18268]
121536638: actin-related protein 3 [K18584]
121537646: actin-related protein 3 [K18584]
121550500: actin-related protein 3 [K18584]
actr3b (121569208): actin-related protein 3B [K18584]
121557030: protein kinase C beta type isoform X1 [K19662; EC 2.7.11.13]
121561893: protein kinase C beta type-like [K19662; EC 2.7.11.13]
121543837: protein kinase C alpha type-like [K19663; EC 2.7.11.13]
121556473: protein kinase C alpha type-like [K19663; EC 2.7.11.13]
nck2a (121536552): NCK adaptor protein 2 [K19862]
nck2b (121537660): NCK adaptor protein 2 [K19862]
121556311: NCK adaptor protein 2 [K19862]
121532272: protein MTSS 2-like isoform X1 [K20128]
121542754: protein MTSS 1-like isoform X1 [K20128]
121571999: protein MTSS 1-like isoform X5 [K20128]
mtss1 (121575609): protein MTSS 1 isoform X3 [K20128]
mtss1la (121576984): MTSS I-BAR domain containing 2a isoform X3 [K20128]
121578303: protein MTSS 2-like isoform X1 [K20128]
121586062: protein MTSS 1 isoform X1 [K20128]
121586497: protein MTSS 1 isoform X1 [K20128]
dok2 (121584594): docking protein 2 isoform X1 [K20234]
121538605: glutamate receptor-interacting protein 2 isoform X1 [K20251]
grip2a (121545340): glutamate receptor-interacting protein 2a isoform X1 [K20251]
grip1 (121553309): glutamate receptor-interacting protein 1 isoform X1 [K20251]
121575741: glutamate receptor-interacting protein 2 [K20251]
121578813: glutamate receptor-interacting protein 2-like [K20251]
121547866: caskin-2-like [K21952]
121551101: caskin-2 isoform X1 [K21952]
caskin1 (121555978): caskin-1 [K21952]
121561885: caskin-1-like [K21952]
121575619: caskin-2 isoform X1 [K21952]
121585154: caskin-2 isoform X4 [K21952]
121532037: LOW QUALITY PROTEIN: neural Wiskott-Aldrich syndrome protein [K23612]
121540547: LOW QUALITY PROTEIN: neural Wiskott-Aldrich syndrome protein-like [K23612]
121534511: band 4.1-like protein 3 isoform X1 [K23961]
121538371: protein 4.1 isoform X1 [K23961]
121548972: protein 4.1 isoform X1 [K23961]
121549664: band 4.1-like protein 3 isoform X1 [K23961]
121552329: protein 4.1 isoform X1 [K23961]
121569177: band 4.1-like protein 3 isoform X8 [K23961]
121574821: band 4.1-like protein 1 isoform X5 [K23961]
121578287: band 4.1-like protein 1 isoform X2 [K23961]
epb41l3b (121580566): band 4.1-like protein 3b isoform X1 [K23961]
121534565: MAGUK p55 subfamily member 7-like [K24049]
121549949: MAGUK p55 subfamily member 7 isoform X1 [K24049]
121566670: MAGUK p55 subfamily member 3 isoform X1 [K24049]
121569489: MAGUK p55 subfamily member 3 isoform X1 [K24049]
121569635: MAGUK p55 subfamily member 3-like isoform X5 [K24049]
121570013: MAGUK p55 subfamily member 7-like [K24049]
121562834: nephrin [K24496]
123492837: nephrin-like [K24496]
121557548: SLIT and NTRK-like protein 1 [K25832]
slitrk6 (121557550): SLIT and NTRK-like protein 6 [K25837]
121554280: kin of IRRE-like protein 1 isoform X1 [K25874]
kirrel2 (121556962): kirre like nephrin family adhesion molecule 3, like isoform X1 [K25874]
121568045: kin of IRRE-like protein 3 isoform X1 [K25874]
121572132: kin of IRRE-like protein 1 isoform X1 [K25874]
121573985: kin of IRRE-like protein 3 isoform X1 [K25874]
kirrel3a (121579254): kin of IRRE-like protein 3 isoform X1 [K25874]
121581284: kin of IRRE-like protein 1 [K25874]
121547190: liprin-alpha-3 isoform X1 [K26226]
121565597: LOW QUALITY PROTEIN: liprin-alpha-1-like [K26226]
121567002: liprin-alpha-3 isoform X1 [K26226]
121568639: liprin-alpha-3-like [K26226]
121568910: liprin-alpha-3-like [K26226]
121575340: liprin-alpha-4 isoform X1 [K26226]
121577696: liprin-alpha-4 isoform X1 [K26226]
121579061: liprin-alpha-2 isoform X1 [K26226]
123491251: liprin-alpha-2-like isoform X1 [K26226]
121556564: protein PALS2 isoform X1 [K28619]
121558167: protein PALS2-like [K28619]
121566150: protein PALS2-like isoform X1 [K28619]
121572051: protein PALS2-like isoform X1 [K28619]
